Thiamine biosynthesis in Aeoliella mucimassa Pan181

Genome GCF_007748035.1 (Planctomycetota); 6 of 11 orthologous groups present.

- ThiC, 4-amino-2-methyl-5-hydroxymethylpyrimidine (HMP) synthase ThiC (COG0422; EC 4.1.99.17): Pan181_RS12285 (WP_145252180.1, 447 aa)
- ThiS, Sulfur carrier protein ThiS (COG2104): Pan181_RS05505 (WP_145245882.1, 66 aa)
- ThiE, Thiamine monophosphate synthase (COG0352; EC 2.5.1.3): Pan181_RS04325 (WP_145245656.1, 372 aa)
- ThiG, Thiazole synthase ThiGH, ThiG subunit (COG2022; EC 2.8.1.10): Pan181_RS05510 (WP_315861138.1, 280 aa)
- ThiH, 2-iminoacetate synthase ThiH (COG1060; EC 4.1.99.19): Pan181_RS02825 (WP_145245388.1, 381 aa), Pan181_RS12830 (WP_145252191.1, 386 aa), Pan181_RS18875 (WP_231943642.1, 449 aa)
- ThiL, Thiamine monophosphate kinase (COG0611; EC 2.7.4.16): Pan181_RS06410 (WP_145246043.1, 305 aa)
Not found in this genome: ThiD (COG0351), ThiI (COG0301), ThiM (COG2145), ThiN (COG1564), ThiR (COG1992)
